Polypeptide chain elongation in Costertonia aggregata

Class: Protein biosynthesis. Proteins placed by automatic annotation (unreviewed entries).

Other members. Genes: efp (HYG79_17430, A0A7H9AUY1)
